Sulfur relay system - Microbacterium rhizosphaerae
KEGG pathway mrg04122
Organism: Microbacterium rhizosphaerae (Prokaryotes > Bacteria > Actinomycetota > Microbacterium)
Derived from the reference map by orthology, which does not show that the pathway is active here.
Class: Genetic Information Processing > Folding, sorting and degradation

Ubiquitin and ubiquitin-like proteins (Ubls) are signalling messengers that control many cellular functions, such as cell proliferation, apoptosis, and DNA repair. It is suggested that Ub-protein modification evolved from prokaryotic sulfurtransfer systems. Molybdenum cofactor (Moco) and thiamin are sulfur-containing cofactors whose biosynthesis includes a key sulfur transfer step that uses unique sulfur carrier proteins, MoaD and ThiS. Ubiquitin, MoaD, and ThiS are all structurally related proteins whose C-termini are activated through adenylation by homologous E1-like enzymes. s2T biosynthesis may share similar chemistry with Moco and thiamin synthesis. In Saccharomyces cerevisiae, Urm1 and Uba4 function as part of a ubl protein conjugation system, though they have sequence homology to bacterial sulfur-transfer enzymes and the ability to function in sulfur transfer.

Interactions and regulation (reference wiring, genes placed by orthology)
Key: -> activation, -| inhibition, => induced expression, =| repressed expression, --- binding, -+- dissociation, ..> indirect effect, -/- lost interaction, ... state change.
SM116_10390 [iscS]/SM116_11905 [iscS] -> SM116_09360 [TST]/SM116_12685 [TST]
SM116_02465 [moaD] --- SM116_02470 [moeZR]
SM116_02465 [moaD] -> SM116_02475 [MOCS2B]
SM116_10390 [iscS]/SM116_11905 [iscS] -> SM116_02470 [moeZR]

Genes
SM116_10390: cysteine desulfurase family protein [K04487; EC 2.8.1.7]
SM116_11905: cysteine desulfurase family protein [K04487; EC 2.8.1.7]
SM116_09360: sulfurtransferase [K01011; EC 2.8.1.1, 2.8.1.2]
SM116_12685: sulfurtransferase [K01011; EC 2.8.1.1, 2.8.1.2]
mnmA (SM116_08025): tRNA 2-thiouridine(34) synthase MnmA [K00566; EC 2.8.1.13]
SM116_02475: molybdenum cofactor biosynthesis protein MoaE [K03635; EC 2.8.1.12]
moaA (SM116_02480): GTP 3',8-cyclase MoaA [K03639; EC 4.1.99.22]
SM116_02465: MoaD/ThiS family protein [K03636]
SM116_02470: ThiF family adenylyltransferase [K21147; EC 2.7.7.80, 2.7.7.-, 2.8.1.11, 2.8.1.-]
moaC (SM116_02455): cyclic pyranopterin monophosphate synthase MoaC [K03637; EC 4.6.1.17]
